Alternate Carbon Metabolism in Thermoflexus hugenholtzii JAD2
Subsystem of EMBL GEMs Thermoflexus hugenholtzii JAD2, a genome-scale metabolic model of Thermoflexus hugenholtzii JAD2. It holds 74 reactions and 65 genes.
The model file names no subsystems; reactions are grouped by the subsystem or pathway that their identifiers have in BiGG, VMH, KEGG or MetaCyc, so a group may be only a fragment of its pathway.

reaction | equation | compartment | EC | gene rule | PMID
2-dehydro-D-gluconate reductase (NADH) | H+ + NADH + 2-Dehydro-D-gluconate → D-Gluconate + NAD+ | cytosol | - | CFB18_RS04275 [WP_088570571_1] | -
5-dehydro-D-gluconate reductase | 5-Dehydro-D-gluconate + H+ + NADPH ⇌ D-Gluconate + NADP+ | cytosol | 1.1.1.69 | CFB18_RS02150 [WP_088570154_1] | -
2-dehydro-D-gluconate reductase (NADPH) | H+ + NADPH + 2-Dehydro-D-gluconate → D-Gluconate + NADP+ | cytosol | 1.1.1.215 | CFB18_RS04275 [WP_088570571_1] | -
2hh24dd hydratase | H2O + 2-Hydroxyhepta-2-4-dienedioate → 2,4-Dihydroxyhept-2-enedioate | cytosol | - | - | -
2,4-dihydroxyhept-2-ene-1,7-dioic acid aldolase | 2,4-Dihydroxyhept-2-enedioate → Pyruvate + Succinic semialdehyde | cytosol | 4.1.2.52 | CFB18_RS14010 [WP_088572418_1] | -
Alcohol dehydrogenase (butanol) | NAD+ + Butanol ⇌ Butanal + H+ + NADH | cytosol | 1.1.1, 1.1.1.- | - | -
Butyraldehyde:ferredoxin oxidoreductase | Butanal + H2O + Ferredoxin (oxidized form 4:2) ⇌ Butyrate (n-C4:0) + 3 H+ + Ferredoxin (reduced form 4:2) | cytosol | - | CFB18_RS01170 [WP_088569979_1] | -
Pyruvate synthase | 2-Oxobutanoate + CoA + Ferredoxin (oxidized form 4:2) ⇌ CO2 + H+ + Propanoyl-CoA + Ferredoxin (reduced form 4:2) | cytosol | - | CFB18_RS05735 [WP_088570844_1] and CFB18_RS05740 [WP_088570845_1] and CFB18_RS05745 [WP_088570846_1] and CFB18_RS05750 [WP_088570847_1] | -
4-methyl-2-oxopentaoate dehydrogenase (ferredoxin) | 4-Methyl-2-oxopentanoate + CoA + Ferredoxin (oxidized form 4:2) ⇌ CO2 + H+ + Isovaleryl-CoA + Ferredoxin (reduced form 4:2) | cytosol | - | CFB18_RS05735 [WP_088570844_1] and CFB18_RS05740 [WP_088570845_1] and CFB18_RS05745 [WP_088570846_1] and CFB18_RS05750 [WP_088570847_1] | -
3-methyl-2-oxobutanoate dehydrogenase (ferredoxin) | 3-Methyl-2-oxobutanoate + CoA + Ferredoxin (oxidized form 4:2) ⇌ CO2 + H+ + Isobutyryl-CoA + Ferredoxin (reduced form 4:2) | cytosol | - | CFB18_RS05735 [WP_088570844_1] and CFB18_RS05740 [WP_088570845_1] and CFB18_RS05745 [WP_088570846_1] and CFB18_RS05750 [WP_088570847_1] | -
3-methyl-2-oxopentanoate dehydrogenase (ferredoxin) | (S)-3-Methyl-2-oxopentanoate + CoA + Ferredoxin (oxidized form 4:2) ⇌ CO2 + H+ + 2-Methylbutanoyl-CoA + Ferredoxin (reduced form 4:2) | cytosol | - | CFB18_RS05735 [WP_088570844_1] and CFB18_RS05740 [WP_088570845_1] and CFB18_RS05745 [WP_088570846_1] and CFB18_RS05750 [WP_088570847_1] | -
N-acetyl-D-mannosamine kinase | N-Acetyl-D-mannosamine + ATP → N-Acetyl-D-mannosamine 6-phosphate + ADP + H+ | cytosol | 2.7.1.60 | - | -
N-acetylmannosamine 6-phosphate epimerase | N-Acetyl-D-mannosamine 6-phosphate ⇌ N-Acetyl-D-glucosamine 6-phosphate | cytosol | 5.1.3.9 | - | -
N-acetylglucosamine-6-phosphate deacetylase | N-Acetyl-D-glucosamine 6-phosphate + H2O → Acetate + D-Glucosamine 6-phosphate | cytosol | 3.5.1.25 | nagA [WP_088571735_1] | -
L-fucose isomerase | D Arabinose ⇌ D-Ribulose | cytosol | 5.3.1.3 | mutS [WP_088570136_1] | -
3,5-cyclic-nucleotide phosphodiesterase | H2O + Cyclic diguanosine monophosphate → H+ + 5-Phosphoguanylyl(3->5)guanosine | cytosol | - | CFB18_RS02265 [WP_088570174_1] or WP_088570925.1 or CFB18_RS08395 [WP_088571361_1] or CFB18_RS13305 [WP_088572286_1] | -
Cytidine hydrolase | Cytidine + H2O → Cytosine + D-Ribose | cytosol | 3.2.2.8 | WP_088570371.1 | -
Ribokinase | ATP + D-Ribose → ADP + H+ + Alpha-D-Ribose 5-phosphate | cytosol | 2.7.1.15 | rbsK [WP_088570412_1] or CFB18_RS06455 [WP_088570983_1] or WP_088572049.1 | -
Phosphopentomutase | Alpha-D-Ribose 1-phosphate ⇌ Alpha-D-Ribose 5-phosphate | cytosol | 5.4.2, 5.4.2.2, 5.4.2.7 | CFB18_RS10415 [WP_088571747_1] | -
Deoxyribokinase | ATP + Deoxyribose → 2-Deoxy-D-ribose 5-phosphate + ADP + H+ | cytosol | 2.7.1.15 | CFB18_RS06455 [WP_088570983_1] or WP_088572049.1 | -
Deoxyribose-phosphate aldolase | 2-Deoxy-D-ribose 5-phosphate → Acetaldehyde + Glyceraldehyde 3-phosphate | cytosol | 4.1.2.4 | deoC [WP_088570993_1] | -
Acetaldehyde:ferredoxin oxidoreductase | Acetaldehyde + H2O + Ferredoxin (oxidized form 4:2) → Acetate + 3 H+ + Ferredoxin (reduced form 4:2) | cytosol | - | CFB18_RS01170 [WP_088569979_1] | -
Aldehyde dehydrogenase (acetaldehyde, NAD) | Acetaldehyde + H2O + NAD+ → Acetate + 2 H+ + NADH | cytosol | 1.2.1.5 | CFB18_RS01775 [WP_088570084_1] or WP_088570209.1 | -
A-galactosidase (melibiose) | H2O + Melibiose → D-Galactose + D-Glucose | cytosol | 3.2.1.22 | CFB18_RS00765 [WP_088569906_1] or CFB18_RS01065 [WP_088569962_1] | -
Galactokinase | ATP + D-Galactose ⇌ ADP + Alpha-D-Galactose 1-phosphate + H+ | cytosol | 2.7.1.6 | galK [WP_088572088_1] | -
Glycerol kinase | ATP + Glycerol → ADP + Glycerol 3-phosphate + H+ | cytosol | 2.7.1.30 | glpK [WP_088571609_1] | -
Hydroxypyruvate isomerase | Hydroxypyruvate ⇌ 2-Hydroxy-3-oxopropanoate | cytosol | 5.3.1.22 | iolO [WP_088570155_1] | -
Tartronate semialdehyde reductase | 2-Hydroxy-3-oxopropanoate + H+ + NADH ⇌ (R)-Glycerate + NAD+ | cytosol | 1.1.1.60 | CFB18_RS02185 [WP_088570161_1] or CFB18_RS03620 [WP_088570446_1] | -
Hydroxypyruvate reductase (NADH) | H+ + Hydroxypyruvate + NADH → (R)-Glycerate + NAD+ | cytosol | 1.1.1.81 | WP_088570076.1 or CFB18_RS02135 [WP_088570151_1] or CFB18_RS04275 [WP_088570571_1] | -
Hydroxypyruvate reductase (NADPH) | H+ + Hydroxypyruvate + NADPH → (R)-Glycerate + NADP+ | cytosol | 1.1.1.81 | CFB18_RS04275 [WP_088570571_1] | -
B-galactosidase | H2O + Lactose → D-Galactose + D-Glucose | cytosol | 3.2.1.23 | CFB18_RS13280 [WP_088572283_1] | -
Malate decarboxylating oxidoreductase (decarboxylating) | D-Malate + NAD+ → CO2 + NADH + Pyruvate | cytosol | 1.1.1.83 | CFB18_RS00620 [WP_088569881_1] | -
2-methylcitrate dehydratase | 2-Methylcitrate → Cis-2-Methylaconitate + H2O | cytosol | 4.2.1.79 | - | -
2-methylisocitrate dehydratase | Cis-2-Methylaconitate + H2O ⇌ Methylisocitrate | cytosol | 4.2.1.99 | acnA [WP_088571028_1] | -
Maltodextrin glucosidase (maltoheptaose) | H2O + Maltoheptaose → D-Glucose + Maltohexaose | cytosol | 3.2.1.20 | CFB18_RS01065 [WP_088569962_1] or CFB18_RS02355 [WP_088570217_1] | -
Maltodextrin glucosidase (maltohexaose) | H2O + Maltohexaose → D-Glucose + Maltopentaose | cytosol | 3.2.1.20 | CFB18_RS01065 [WP_088569962_1] or CFB18_RS02355 [WP_088570217_1] | -
Maltodextrin glucosidase (maltopentaose) | H2O + Maltopentaose → D-Glucose + Maltotetraose | cytosol | 3.2.1.74 | CFB18_RS01065 [WP_088569962_1] or CFB18_RS02355 [WP_088570217_1] | -
Maltodextrin glucosidase (maltotetraose) | H2O + Maltotetraose → D-Glucose + Maltotriose | cytosol | - | CFB18_RS01065 [WP_088569962_1] or CFB18_RS02355 [WP_088570217_1] | -
Maltodextrin glucosidase (maltotriose) | H2O + Maltotriose → D-Glucose + Maltose | cytosol | 3.2.1.20 | CFB18_RS01065 [WP_088569962_1] or CFB18_RS02355 [WP_088570217_1] | -
Methylmalonyl-CoA mutase | Succinyl-CoA → (R)-Methylmalonyl-CoA | cytosol | 5.4.99.2 | CFB18_RS00255 [WP_088569808_1] and CFB18_RS08440 [WP_088571370_1] | -
Methylmalonyl-CoA epimerase | (R)-Methylmalonyl-CoA ⇌ (S)-Methylmalonyl-CoA | cytosol | 5.1.99.1 | mce [WP_088572175_1] or CFB18_RS13300 [WP_088572285_1] | -
Methylmalonyl-CoA decarboxylase | H+ + (S)-Methylmalonyl-CoA → CO2 + Propanoyl-CoA | cytosol | 4.1.1.9 | - | -
Phenylacetate-CoA ligase | ATP + CoA + Phenylacetic acid → AMP + Phenylacetyl-CoA + Diphosphate | cytosol | 6.2.1.30 | WP_088572422.1 | -
Ring 1,2-phenylacetyl-CoA epoxidase (NADPH) | H+ + NADPH + O2 + Phenylacetyl-CoA → H2O + NADP+ + Ring 1,2-epoxyphenylacetyl-CoA | cytosol | - | - | -
Ring 1,2-epoxyphenylacetyl-CoA isomerase (oxepin-CoA forming) | Ring 1,2-epoxyphenylacetyl-CoA ⇌ 2-oxepin-2(3H)-ylideneacetyl-CoA | cytosol | - | CFB18_RS00375 [WP_088569832_1] | -
Oxepin-CoA hydrolase/ 3-oxo-5,6-dehydrosuberyl-CoA semialdehyde dehydrogenase (NADP+) | 2-oxepin-2(3H)-ylideneacetyl-CoA + 2 H2O + NADP+ → 3-oxo-5,6-dehydrosuberyl-CoA + 2 H+ + NADPH | cytosol | - | CFB18_RS14615 [WP_088572536_1] | -
3-oxo-5,6-dehydrosuberyl-CoA thiolase | 3-oxo-5,6-dehydrosuberyl-CoA + CoA → 2,3-dehydroadipyl-CoA + Acetyl-CoA | cytosol | 2.3.1.223 | - | -
2,3-dehydroadipyl-CoA hydratase | 2,3-dehydroadipyl-CoA + H2O ⇌ (3S)-3-Hydroxyadipyl-CoA | cytosol | 4.2.1.17 | CFB18_RS05255 [WP_088570756_1] | -
3-hydroxyadipyl-CoA dehydrogenase (NAD+) | (3S)-3-Hydroxyadipyl-CoA + NAD+ ⇌ H+ + NADH + 3-Oxoadipyl-CoA | cytosol | 1.1.1.35 | CFB18_RS00370 [WP_088569831_1] | -
Phosphoglycolate phosphatase | 2-Phosphoglycolate + H2O → Glycolate + Phosphate | cytosol | 3.1.3.18 | CFB18_RS06020 [WP_088570907_1] or CFB18_RS10380 [WP_088571736_1] | -
Glycolate oxidase | Glycolate + Ubiquinone-8 → Glyoxylate + Ubiquinol-8 | cytosol | - | CFB18_RS12760 [WP_088572181_1] and WP_088572182.1 and WP_088572243.1 | -
Glycine transaminase | L-Glutamate + Glyoxylate → 2-Oxoglutarate + Glycine | cytosol | 2.6.1.44 | CFB18_RS01725 [WP_088570075_1] | -
Glycolate oxidase | Glycolate + Menaquinone 8 → Glyoxylate + Menaquinol 8 | cytosol | - | CFB18_RS12760 [WP_088572181_1] and WP_088572182.1 and WP_088572243.1 | -
Glycolate oxidase | 2-Demethylmenaquinone 8 + Glycolate → 2-Demethylmenaquinol 8 + Glyoxylate | cytosol | - | CFB18_RS12760 [WP_088572181_1] and WP_088572182.1 and WP_088572243.1 | -
Phosphoglucomutase | D-Glucose 1-phosphate ⇌ D-Glucose 6-phosphate | cytosol | 5.4.2.5 | CFB18_RS10380 [WP_088571736_1] or CFB18_RS10415 [WP_088571747_1] | -
Phosphomannomutase | D-Mannose 1-phosphate ⇌ D-Mannose 6-phosphate | cytosol | 5.4.2.8 | WP_088571251.1 or CFB18_RS10415 [WP_088571747_1] | -
Mannose-6-phosphate isomerase | D-Mannose 6-phosphate ⇌ D-Fructose 6-phosphate | cytosol | 5.3.1.8 | WP_088572177.1 | -
Sorbitol-6-phosphate dehydrogenase | NAD+ + D-Sorbitol 6-phosphate ⇌ D-Fructose 6-phosphate + H+ + NADH | cytosol | 1.1.1.140 | CFB18_RS06955 [WP_088571076_1] | -
Mannose 6-phosphate phosphatase | H2O + D-Mannose 6-phosphate → D-Mannose + Phosphate | cytosol | - | CFB18_RS13990 [WP_088572415_1] | -
Hexokinase (D-mannose:ATP) | ATP + D-Mannose → ADP + H+ + D-Mannose 6-phosphate | cytosol | 2.7.1.7 | - | -
Propanal:ferredoxin oxidoreductase | H2O + Propanal + Ferredoxin (oxidized form 4:2) → 3 H+ + Propionate (n-C3:0) + Ferredoxin (reduced form 4:2) | cytosol | - | CFB18_RS01170 [WP_088569979_1] | -
Acetate-CoA ligase (ADP-forming) | ATP + CoA + Propionate (n-C3:0) → ADP + Phosphate + Propanoyl-CoA | cytosol | 6.2.1.13 | WP_088571943.1 | -
L-rhamnose isomerase | L-Rhamnose ⇌ L-Rhamnulose | cytosol | 5.3.1.14 | rhaI [WP_088571075_1] | -
Rhamnulokinase | ATP + L-Rhamnulose → ADP + H+ + L-Rhamnulose 1-phosphate | cytosol | 2.7.1.5 | rhaB [WP_088571077_1] | -
Rhamnulose-1-phosphate aldolase | L-Rhamnulose 1-phosphate ⇌ Dihydroxyacetone phosphate + L-Lactaldehyde | cytosol | 4.1.2.19 | - | -
Lactaldehyde dehydrogenase | H2O + L-Lactaldehyde + NAD+ → 2 H+ + L-Lactate + NADH | cytosol | 1.2.1.22 | WP_088570209.1 | -
Sucrose hydrolyzing enzyme | H2O + Sucrose → D-Fructose + D-Glucose | cytosol | 3.2.1.48 | CFB18_RS02355 [WP_088570217_1] | -
Hexokinase (D-fructose:ATP) | ATP + D-Fructose → ADP + D-Fructose 6-phosphate + H+ | cytosol | 2.7.1.4 | CFB18_RS03935 [WP_088570504_1] or WP_088572049.1 | -
Trehalose-6-phosphate hydrolase | H2O + Alpha,alpha'-Trehalose 6-phosphate → D-Glucose 6-phosphate + D-Glucose | cytosol | 3.2.1.93 | CFB18_RS02355 [WP_088570217_1] | -
Alpha,alpha-trehalase | H2O + Trehalose → 2 D-Glucose | cytosol | 3.2.1.28 | CFB18_RS14540 [WP_088572521_1] | -
UDPglucose 4-epimerase | UDPglucose ⇌ UDPgalactose | cytosol | 5.1.3.2 | galE [WP_088570474_1] or CFB18_RS07610 [WP_088571199_1] or CFB18_RS09120 [WP_088571504_1] or CFB18_RS14315 [WP_088572478_1] | -
Uridine hydrolase | H2O + Uridine → D-Ribose + Uracil | cytosol | 3.2.2.3 | WP_088570371.1 | -
Xylose isomerase | D-Xylose ⇌ D-Xylulose | cytosol | 5.3.1.5 | - | -
Xylulokinase | ATP + D-Xylulose → ADP + H+ + D-Xylulose 5-phosphate | cytosol | 2.7.1.17 | CFB18_RS00925 [WP_088569936_1] or WP_088570233.1 | -